# Chromatin organisation > histone chaperone activities > NASP-type histone chaperone

Organism: Arabidopsis thaliana
Source: MapMan bin assignment (Mercator4 X4, Ensembl Plants 39)

Genes assigned to this bin (1):
- AT4G37210 (Tetratricopeptide repeat (TPR)-like superfamily protein)

Identifier: 12.2.5
Parent bin: Chromatin organisation > histone chaperone activities
